Organism: Carpinus fangiana
Source: MapMan bin assignment (PLAZA 5.0)

Genes assigned to this bin (2):
- Cfa010314
- Cfa010034

MapMan bin: Solute transport > carrier-mediated transport > BART superfamily > BASS family > small solute transporter (BASS)
Identifier: 24.2.5.1.2
Parent bin: Solute transport > carrier-mediated transport > BART superfamily > BASS family
